Pathway: Benzoate degradation - Hymenobacter busanensis
KEGG pathway hbn00362
Organism: Hymenobacter busanensis (Prokaryotes > Bacteria > Bacteroidota > Hymenobacter)
Genes are placed on KEGG's reference pathway by orthology. The organism may not use every step.
Only part of this genome's gene assignments is listed here.
Class: Metabolism > Xenobiotics biodegradation and metabolism

[Reactions]
* 2-Hydroxymuconate semialdehyde => 2-Hydroxymuconate. 2-Hydroxymuconate semialdehyde + NAD+ + H2O <=> 2-Hydroxymuconate + NADH + H+ (R02762, EC 1.2.1.85). Catalysed by aminomuconate-semialdehyde/2-hydroxymuconate-6-semialdehyde dehydrogenase: GUY19_14855.
* 3-Oxoadipyl-CoA => Succinyl-CoA + Acetyl-CoA. Succinyl-CoA + Acetyl-CoA <=> CoA + 3-Oxoadipyl-CoA (R00829, EC 2.3.1.16). Catalysed by acetyl-CoA acyltransferase: GUY19_16070.
* 3-Oxopimeloyl-CoA => Glutaryl-CoA. 3-Oxopimeloyl-CoA + CoA <=> Glutaryl-CoA + Acetyl-CoA (R05586, EC 2.3.1.16). Catalysed by acetyl-CoA acyltransferase: GUY19_16070.
* Crotonoyl-CoA => (S)-3-Hydroxybutanoyl-CoA. (S)-3-Hydroxybutanoyl-CoA <=> Crotonoyl-CoA + H2O (R03026, EC 4.2.1.17). Catalysed by enoyl-CoA hydratase: GUY19_04560.
* (S)-3-Hydroxybutanoyl-CoA => Acetoacetyl-CoA. (S)-3-Hydroxybutanoyl-CoA + NADP+ <=> Acetoacetyl-CoA + NADPH + H+ (R01976, EC 1.1.1.157). Catalysed by 3-hydroxybutyryl-CoA dehydrogenase: GUY19_14355.
* Acetoacetyl-CoA => Acetyl-CoA. 2 Acetyl-CoA <=> CoA + Acetoacetyl-CoA (R00238, EC 2.3.1.16, 2.3.1.9). Catalysed by acetyl-CoA C-acetyltransferase: GUY19_05055; acetyl-CoA acyltransferase: GUY19_16070.
